EMBL GEMs Desulfotomaculum copahuensis LMa1: Methylglyoxal Metabolism
Organism: Desulfotomaculum copahuensis LMa1
3 reactions and 1 gene.
The model file names no subsystems; reactions are grouped by the subsystem or pathway that their identifiers have in BiGG, VMH, KEGG or MetaCyc, so a group may be only a fragment of its pathway.

1. Hydroxyacylglutathione hydrolase (GLYOX), EC 3.1.2.6
   H2O + (R)-S-Lactoylglutathione → Reduced glutathione + H+ + D-Lactate  (cytosol)
   Genes: WP_066667211.1

2. Methylglyoxal synthase (MGSA), EC 4.2.3.3
   Dihydroxyacetone phosphate → Methylglyoxal + Phosphate  (cytosol)
   Genes: none (spontaneous)

3. L-Lactaldehyde:NADP+ 1-oxidoreductase (LALDO3), EC 1.2.1.49
   H+ + Methylglyoxal + NADPH → L-Lactaldehyde + NADP+  (cytosol)